One subsystem of Gut microbiome atlas model msp_0609, a genome-scale metabolic model of unclassified Bacteroides (metagenomic species pangenome msp_0609): 10 reactions.
The model file names no subsystems; reactions are grouped by the subsystem or pathway that their identifiers have in BiGG, VMH, KEGG or MetaCyc, so a group may be only a fragment of its pathway.

reaction | equation | compartment | EC | gene rule | PMID
Palmitoyl-CoA:oxygen 2-oxidoreductase | FADH2 + (2E)-Hexadecenoyl-CoA => FAD + Palmitoyl-CoA | cytosol | 1.3.3.6, 1.3.99.3, 1.3.99.13, 1.3.99.- | - | -
(S)-3-Hydroxybutanoyl-CoA hydro-lyase | (S)-3-Hydroxybutyryl-CoA <=> H2O + Crotonyl-CoA | cytosol | 4.2.1.17 | - | -
Butanoyl-CoA:oxygen 2-oxidoreductase | Crotonyl-CoA + FADH2 => FAD + Butyryl-CoA | cytosol | 1.3.3.6, 1.3.99.2, 1.3.99.3, 1.3.99.- | - | -
Octanoyl-CoA:oxygen 2-oxidoreductase | FADH2 + (2E)-Octenoyl-CoA => FAD + Octanoyl-CoA | cytosol | 1.3.3.6, 1.3.99.3, 1.3.99.13, 1.3.99.- | - | -
Lauroyl-CoA:(acceptor) 2,3-oxidoreductase | FADH2 + (2E)-Dodecenoyl-CoA => FAD + Lauroyl-CoA | cytosol | 1.3.3.6, 1.3.99.3, 1.3.99.13, 1.3.99.- | - | -
Tetradecanoyl-CoA:(acceptor) 2,3-oxidoreductase | FADH2 + (2E)-Tetradecenoyl-CoA => FAD + Myristoyl-CoA | cytosol | 1.3.3.6, 1.3.99.3, 1.3.99.13, 1.3.99.- | - | -
Hexanoyl-CoA:(acceptor) 2,3-oxidoreductase | FADH2 + (2E)-Hexenoyl-CoA => FAD + Hexanoyl-CoA | cytosol | 1.3.3.6, 1.3.99.2, 1.3.99.3, 1.3.99.13, 1.3.99.- | - | -
Decanoyl-CoA:(acceptor) 2,3-oxidoreductase | FADH2 + (2E)-Decenoyl-CoA => FAD + Decanoyl-CoA | cytosol | 1.3.3.6, 1.3.99.3, 1.3.99.13, 1.3.99.- | - | -
primary_alcohol:NAD+ oxidoreductase | NADH + H+ + RCHO => NAD + 1-Alcohol | cytosol | 1.1.1.1, 1.1.1.71 | - | -
Rubredoxin:NAD+ oxidoreductase | NAD + Reduced rubredoxin <=> NADH + H+ + Oxidized rubredoxin | cytosol | 1.18.1.1, 1.18.1.4 | - | -

Subsystem: Fatty Acid Degradation